Gut microbiome atlas model msp_0351: Glycerophospholipid metabolism
Organism: unclassified Bacteroides (metagenomic species pangenome msp_0351)
10 reactions.
The model file names no subsystems; reactions are grouped by the subsystem or pathway that their identifiers have in BiGG, VMH, KEGG or MetaCyc, so a group may be only a fragment of its pathway.

reaction | equation | compartment | EC | gene rule | PMID
sn-Glycero-3-phosphocholine glycerophosphohydrolase | H2O + Glycerophosphocholine -> Glycerol-3-phosphate + Choline | cytosol | 3.1.4.2, 3.1.4.46 | - | -
sn-Glycerol-3-phosphate:(acceptor) 2-oxidoreductase | FAD + Glycerol-3-phosphate <-> Glycerone-phosphate + FADH2 | cytosol | 1.1.99.5 | - | -
sn-Glycerol-3-phosphate:NAD+ 2-oxidoreductase | NADH + H+ + Glycerone-phosphate -> NAD + Glycerol-3-phosphate | cytosol | 1.1.1.8, 1.1.1.94, 1.1.1.261 | - | -
sn-Glycero-3-phosphoethanolamine glycerophosphohydrolase | H2O + Glycerophosphoethanolamine -> Glycerol-3-phosphate + Aminoethanol | cytosol | 3.1.4.2, 3.1.4.46 | - | -
CTP:phosphatidate cytidyltransferase | CTP + 1,2-diacyl-sn-glycerol 3-phosphate <-> PPi + CDP-diacylglycerol | cytosol | 2.7.7.41 | - | -
Phsophatidyl-L-serine carboxy-lyase | H+ + ps_BS -> CO2 + Phosphatidylethanolamine | cytosol | 4.1.1.65 | - | -
cardiolipin synthase | 2 Phosphatidylglycerol <-> Glycerol + Cardiolipin | cytosol | 2.7.8.- | - | -
S-Adenosyl-L-methionine:ethanolamine-phosphate N-methyltransferase | S-Adenosyl-L-methionine + Phosphoethanolamine -> S-Adenosyl-homocysteine + H+ + N-Methylethanolamine phosphate | cytosol | 2.1.1.103 | - | -
S-Adenosyl-L-methionine:phosphodimethylethanolamine | S-Adenosyl-homocysteine + H+ + Phosphocholine -> S-Adenosyl-L-methionine + Phosphodimethylethanolamine | cytosol | 2.1.1.103 | - | -
S-Adenosyl-L-methionine:methylethanolamine phosphate | S-Adenosyl-L-methionine + N-Methylethanolamine phosphate -> S-Adenosyl-homocysteine + H+ + Phosphodimethylethanolamine | cytosol | 2.1.1.103 | - | -